AGORA2 Paraprevotella clara YIT 11840: Thiamine metabolism
Organism: Paraprevotella clara YIT 11840
11 reactions and 13 genes.
Reactions are grouped by the subsystem they have in other AGORA2 strains.

1. 4-amino-5-hydroxymethyl-2-methylpyrimidine synthetase (AHMMPS)
   5-amino-1-(5-phospho-D-ribosyl)imidazole + Water -> 4-Amino-5-hydroxymethyl-2-methylpyrimidine + glycolaldehyde + 0.5 O2 + hydrogenphosphate  (cytoplasm)
   Genes: g.27713.CDS.2053

2. hydroxymethylpyrimidine kinase (ATP) (HMPK1), EC 2.7.1.49
   4-Amino-5-hydroxymethyl-2-methylpyrimidine + ATP -> 4-Amino-2-methyl-5-phosphomethylpyrimidine + ADP + proton  (cytoplasm)
   Genes: 762968.3.peg.1318

3. phosphomethylpyrimidine kinase (PMPK), EC 2.7.4.7
   4-Amino-2-methyl-5-phosphomethylpyrimidine + ATP -> 2-Methyl-4-amino-5-hydroxymethylpyrimidine diphosphate + ADP  (cytoplasm)
   Genes: 762968.3.1318_18.peg

4. thiamine-phosphate diphosphorylase (TMPPP), EC 2.5.1.3
   2-Methyl-4-amino-5-hydroxymethylpyrimidine diphosphate + 4-Methyl-5-(2-phosphoethyl)-thiazole + proton -> Diphosphate + Thiamin monophosphate  (cytoplasm)
   Genes: 762968.3.peg.2460 or 762968.3.peg.2462

5. thiamine-phosphate kinase (TMPK), EC 2.7.4.16
   ATP + Thiamin monophosphate -> ADP + Thiamine diphosphate  (cytoplasm)
   Genes: g.27713.CDS.827

6. Thiamine-phosphate diphosphorylase (TMPPP_1)
   2-Methyl-4-amino-5-hydroxymethylpyrimidine diphosphate + 4-Methyl-5-[2-(phosphonooxy)ethyl]-1,3-thiazole-2-carboxylate + 2 proton <-> Carbon dioxide + Diphosphate + Thiamin monophosphate  (cytoplasm)
   Genes: 762968.3.2460_5.peg or 762968.3.2462_5.peg

7. 4-amino-2-methyl-5-phosphomethylpyrimidine synthetase (AMPMS2)
   5-amino-1-(5-phospho-D-ribosyl)imidazole + Water + Nicotinamide adenine dinucleotide -> 4-Amino-2-methyl-5-phosphomethylpyrimidine + 2 Formate + 3 proton + Nicotinamide adenine dinucleotide - reduced  (cytoplasm)
   Genes: 762968.3.peg.2461

8. 4-amino-2-methyl-5-phosphomethylpyrimidine synthetase (AMPMS3)
   5-amino-1-(5-phospho-D-ribosyl)imidazole + S-Adenosyl-L-methionine -> 4-Amino-2-methyl-5-phosphomethylpyrimidine + carbon monoxide + 5-Deoxyadenosine + Formate + 2 proton + L-methionine  (cytoplasm)
   Genes: 762968.3.2461_16.peg

9. Thiazole synthase (DXYTST)
   1-deoxy-D-xylulose 5-phosphate + Iminoglycine + Thiocarboxy-[ThiS protein] <-> 2-[(2R,5Z)-2-Carboxy-4-methylthiazol-5(2H)-ylidene]ethyl phosphate + 2 Water + proton + [ThiS protein]  (cytoplasm)
   Genes: 762968.3.555.peg

10. thiazole phosphate synthesis (THZPSN)
   ATP + L-cysteine + 1-deoxy-D-xylulose 5-phosphate + L-tyrosine -> 4-Hydroxy-benzyl alcohol + 4-Methyl-5-(2-phosphoethyl)-thiazole + L-alanine + AMP + Carbon dioxide + Water + proton + Diphosphate  (cytoplasm)
   Genes: 762968.3.peg.555

11. Thiamin Pyrophosphokinase (Ec 2.7.6.2) (TMDPK)
   ATP + Thiamin -> AMP + proton + Thiamine diphosphate  (cytoplasm)
   Genes: g.27713.CDS.73